A KEGG organism pathway
Organism: Mahella australiensis (Prokaryotes > Bacteria > Clostridia > Mahella)
The steps and any description are KEGG's general ones. This genome's genes are matched to them by orthology.

## Genes
* Mahau_2935: DNA polymerase III, epsilon subunit [K02342; EC 2.7.7.7]
* Mahau_0101: DNA polymerase III, epsilon subunit [K02342; EC 2.7.7.7]
* Mahau_1867: DNA polymerase III catalytic subunit, DnaE type [K02337; EC 2.7.7.7]
* Mahau_1904: DNA polymerase III catalytic subunit, PolC type [K03763; EC 2.7.7.7]
* Mahau_0160: DNA polymerase III, subunits gamma and tau [K02343; EC 2.7.7.7]
* Mahau_0369: DNA polymerase III, delta prime subunit [K02341; EC 2.7.7.7]
* Mahau_0679: DNA polymerase III, delta subunit [K02340; EC 2.7.7.7]
* Mahau_0002: DNA polymerase III, beta subunit [K02338; EC 2.7.7.7]
* Mahau_2451: DNA polymerase III, beta subunit [K02338; EC 2.7.7.7]
* Mahau_2620: replicative DNA helicase [K02314; EC 5.6.2.3]
* Mahau_0555: DnaB domain protein helicase domain protein [K02314; EC 5.6.2.3]
* Mahau_0301: DNA primase [K02316; EC 2.7.7.101]
* Mahau_2453: single-strand binding protein [K03111]
* Mahau_2626: single-strand binding protein [K03111]
* Mahau_1396: RNase HI [K03469; EC 3.1.26.4]
* Mahau_2475: ribonuclease H [K03469; EC 3.1.26.4]
* Mahau_1064: Ribonuclease H [K03470; EC 3.1.26.4]
* Mahau_1179: DNA polymerase I [K02335; EC 2.7.7.7]
* Mahau_1719: DNA ligase, NAD-dependent [K01972; EC 6.5.1.2]

Name of this pathway: DNA replication - Mahella australiensis
KEGG pathway mas03030
Class: Genetic Information Processing > Replication and repair

A complex network of interacting proteins and enzymes is required for DNA replication. Generally, DNA replication follows a multistep enzymatic pathway. At the DNA replication fork, a DNA helicase (DnaB or MCM complex) precedes the DNA synthetic machinery and unwinds the duplex parental DNA in cooperation with the SSB or RPA. On the leading strand, replication occurs continuously in a 5 to 3 direction, whereas on the lagging strand, DNA replication occurs discontinuously by synthesis and joining of short Okazaki fragments. In prokaryotes, the leading strand replication apparatus consists of a DNA polymerase (pol III core), a sliding clamp (beta), and a clamp loader (gamma delta complex). The DNA primase (DnaG) is needed to form RNA primers. Normally, during replication of the lagging-strand DNA template, an RNA primer is removed either by an RNase H or by the 5 to 3 exonuclease activity of DNA pol I, and the DNA ligase joins the Okazaki fragments. In eukaryotes, three DNA polymerases (alpha, delta, and epsilon) have been identified. DNA primase forms a permanent complex with DNA polymerase alpha. PCNA and RFC function as a clamp and a clamp loader. FEN 1 and RNase H1 remove the RNA from the Okazaki fragments and DNA ligase I joins the DNA.
